Gluconeogenesis in Helicobacter ganmani

Class: Carbohydrate biosynthesis. Proteins placed by automatic annotation (unreviewed entries).

Member: pyruvate, water dikinase (EC 2.7.9.2). Genes: CQA43_00745 (A0A3D8IGX7)
  pyruvate + ATP + H2O = phosphoenolpyruvate + AMP + phosphate + 2 H(+) [RHEA:11364]
Member: glucose-6-phosphate isomerase (EC 5.3.1.9). Genes: pgi (CQA43_06895, A0A3D8IC35)
  alpha-D-glucose 6-phosphate = beta-D-fructose 6-phosphate [RHEA:11816]
Member: triose-phosphate isomerase (EC 5.3.1.1). Genes: CQA43_04220 (A0A3D8IEM5)
  D-glyceraldehyde 3-phosphate = dihydroxyacetone phosphate [RHEA:18585]
